Amino Acid Metabolism in Mycobacterium palustre DSM 44572
Subsystem of EMBL GEMs Mycobacterium palustre DSM 44572, a genome-scale metabolic model of Mycobacterium palustre DSM 44572. It holds 3 reactions and 5 genes.
The model file names no subsystems; reactions are grouped by the subsystem or pathway that their identifiers have in BiGG, VMH, KEGG or MetaCyc, so a group may be only a fragment of its pathway.

1. L-alanine dehydrogenase, EC 1.4.1.1
   L-Alanine + H2O + NAD+ → H+ + NADH + Ammonium + Pyruvate  (cytosol)
   Genes: WP_085081365.1

2. Pyridoxal-5-phosphate synthase
   Glyceraldehyde 3-phosphate + L-Glutamine + Alpha-D-Ribose 5-phosphate → L-Glutamate + H+ + 3 H2O + Phosphate + Pyridoxal 5'-phosphate  (cytosol)
   Genes: WP_085080905.1 and WP_085080907.1

3. Ornithine transacetylase, EC 2.3.1.35
   N2-Acetyl-L-ornithine + L-Glutamate ⇌ N-Acetyl-L-glutamate + Ornithine  (cytosol)
   Genes: WP_085080263.1 or WP_085080829.1